Riboflavin biosynthesis in Hymenobacter sedentarius

Class: Cofactor biosynthesis. Proteins placed by automatic annotation (unreviewed entries).

Sub-pathway: 2-hydroxy-3-oxobutyl phosphate from D-ribulose 5-phosphate
Step 1 of 1: 3,4-dihydroxy-2-butanone-4-phosphate synthase (EC 4.1.99.12); GTP cyclohydrolase II (EC 3.5.4.25). Genes: ribBA (AUC43_14865, A0A0U4CS87)
  D-ribulose 5-phosphate = (2S)-2-hydroxy-3-oxobutyl phosphate + formate + H(+) [RHEA:18457]
  GTP + 4 H2O = 2,5-diamino-6-hydroxy-4-(5-phosphoribosylamino)-pyrimidine + formate + 2 phosphate + 3 H(+) [RHEA:23704]

Sub-pathway: 5-amino-6-(D-ribitylamino)uracil from GTP
Step 2 of 4: diaminohydroxyphosphoribosylaminopyrimidine deaminase (EC 3.5.4.26); 5-amino-6-(5-phosphoribosylamino)uracil reductase (EC 1.1.1.193). Genes: AUC43_07095 (A0A0U4BE66)
  2,5-diamino-6-hydroxy-4-(5-phosphoribosylamino)-pyrimidine + H2O + H(+) = 5-amino-6-(5-phospho-D-ribosylamino)uracil + NH4(+) [RHEA:21868]
  5-amino-6-(5-phospho-D-ribitylamino)uracil + NADP(+) = 5-amino-6-(5-phospho-D-ribosylamino)uracil + NADPH + H(+) [RHEA:17845]

Sub-pathway: riboflavin from 2-hydroxy-3-oxobutyl phosphate and 5-amino-6-(D-ribitylamino)uracil
Step 1 of 2: 6,7-dimethyl-8-ribityllumazine synthase (EC 2.5.1.78). Genes: ribH (AUC43_04540, A0A0U3SE51)
  (2S)-2-hydroxy-3-oxobutyl phosphate + 5-amino-6-(D-ribitylamino)uracil = 6,7-dimethyl-8-(1-D-ribityl)lumazine + phosphate + 2 H2O + H(+) [RHEA:26152]
